Pyridoxal 5'-phosphate salvage in Cercocebus atys

Class: Cofactor metabolism. Proteins placed by automatic annotation (unreviewed entries).

Sub-pathway: pyridoxal 5'-phosphate from pyridoxal
Step 1 of 1: pyridoxal kinase (EC 2.7.1.35). Genes: ENSCATG00000037302.1 (A0A2K5MRR2)
  pyridoxal + ATP = pyridoxal 5'-phosphate + ADP + H(+) [RHEA:10224]
  pyridoxamine + ATP = pyridoxamine 5'-phosphate + ADP + H(+) [RHEA:25104]
  pyridoxine + ATP = pyridoxine 5'-phosphate + ADP + H(+) [RHEA:25108]

Sub-pathway: pyridoxal 5'-phosphate from pyridoxine 5'-phosphate
Step 1 of 1: pyridoxal 5'-phosphate synthase (EC 1.4.3.5). Genes: ENSCATG00000039934.1 (A0A2K5N937)
  pyridoxine 5'-phosphate + O2 = pyridoxal 5'-phosphate + H2O2 [RHEA:15149]
  pyridoxamine 5'-phosphate + O2 + H2O = pyridoxal 5'-phosphate + H2O2 + NH4(+) [RHEA:15817]
